Coenzyme metabolism > tetrapyrrol biosynthesis > 5-aminolevulinic acid formation > glutamyl-tRNA synthetase (GluRS)
Anthoceros agrestis, MapMan bin assignment (PLAZA 5.0)

Identifier: 7.12.1.1
Parent bin: Coenzyme metabolism > tetrapyrrol biosynthesis > 5-aminolevulinic acid formation

Genes assigned to this bin (1):
- AagrBONN_evm.TU.Sc2ySwM_117.3203
